A KEGG organism pathway
Organism: Brevundimonas naejangsanensis (Prokaryotes > Bacteria > Alphaproteobacteria > Brevundimonas)
Projected from a reference pathway through KEGG orthologs, so not all of it need apply to this organism.

Reaction sequence 1
Step 1: L-Methionine => S-Adenosyl-L-methionine. Orthophosphate + Diphosphate + S-Adenosyl-L-methionine <=> ATP + L-Methionine + H2O (R00177, EC 2.5.1.6). Catalysed by S-adenosylmethionine synthetase: DA69_12380.
Step 2: S-Adenosyl-L-methionine => S-Adenosyl-L-homocysteine. S-Adenosyl-L-methionine + DNA cytosine <=> S-Adenosyl-L-homocysteine + 5-Methylcytosine in DNA (R04858, EC 2.1.1.37). Catalysed by DNA (cytosine-5)-methyltransferase 1: DA69_04345, DA69_04350, DA69_10725, DA69_01365.
Step 3: S-Adenosyl-L-homocysteine => L-Homocysteine. S-Adenosyl-L-homocysteine + H2O <=> Adenosine + L-Homocysteine (R00192, EC 3.13.2.1). Catalysed by adenosylhomocysteinase: DA69_10950.
Step 4: L-Serine + L-Homocysteine => L-Cystathionine. L-Serine + L-Homocysteine <=> L-Cystathionine + H2O (R01290, EC 4.2.1.22). Catalysed by cystathionine beta-synthase: DA69_02710.

Reaction sequence 2
Step 1: L-Serine <=> O-Acetyl-L-serine. L-Serine + Acetyl-CoA <=> O-Acetyl-L-serine + CoA (R00586, EC 2.3.1.30). Catalysed by serine O-acetyltransferase: DA69_02780.
Step 2: O-Acetyl-L-serine + Hydrogen sulfide => L-Cysteine. O-Acetyl-L-serine + Hydrogen sulfide <=> L-Cysteine + Acetate (R00897, EC 2.5.1.47). Catalysed by cysteine synthase: DA69_00920, DA69_05770.

Reaction sequence 3 (genes listed for only part of it)
Step 1: L-Aspartate => 4-Phospho-L-aspartate. ATP + L-Aspartate <=> ADP + 4-Phospho-L-aspartate (R00480, EC 2.7.2.4). Catalysed by aspartate kinase: DA69_11210.
Step 2: 4-Phospho-L-aspartate => L-Aspartate 4-semialdehyde. L-Aspartate 4-semialdehyde + Orthophosphate + NADP+ <=> 4-Phospho-L-aspartate + NADPH + H+ (R02291, EC 1.2.1.11). Catalysed by aspartate-semialdehyde dehydrogenase: DA69_11875.
Step 3: L-Aspartate 4-semialdehyde <=> L-Homoserine. L-Homoserine + NAD+ <=> L-Aspartate 4-semialdehyde + NADH + H+ (R01773, EC 1.1.1.3). Catalysed by homoserine dehydrogenase: DA69_09035. Alternatively: L-Homoserine + NADP+ <=> L-Aspartate 4-semialdehyde + NADPH + H+ (R01775, EC 1.1.1.3). Catalysed by homoserine dehydrogenase: DA69_09035.
Step 4: L-Homoserine <=> O-Succinyl-L-homoserine. Succinyl-CoA + L-Homoserine <=> CoA + O-Succinyl-L-homoserine (R01777, EC 2.3.1.46). Catalysed by homoserine O-acetyltransferase/O-succinyltransferase: DA69_09040.
Step 5: O-Succinyl-L-homoserine => L-Cystathionine. O-Succinyl-L-homoserine + L-Cysteine <=> L-Cystathionine + Succinate (R03260, EC 2.5.1.48). Catalysed by cystathionine gamma-synthase: DA69_09045.
Step 6: From the product of step 3: L-Homoserine => O-Phospho-L-homoserine. Reaction R01771. No gene is listed for this step.
Step 7: O-Phospho-L-homoserine => L-Cystathionine. Reaction R13363. No gene is listed for this step.
Step 8: L-Cystathionine => L-Homocysteine. Reaction R01286. No gene is listed for this step.
Step 9: L-Homocysteine => L-Methionine. 5-Methyltetrahydrofolate + L-Homocysteine <=> Tetrahydrofolate + L-Methionine (R00946, EC 2.1.1.13). Catalysed by 5-methyltetrahydrofolate--homocysteine methyltransferase: DA69_03490, DA69_03495.

Further reactions
* 5'-Methylthioadenosine => 5-Methylthio-D-ribose. 5'-Methylthioadenosine + H2O <=> Adenine + 5-Methylthio-D-ribose (R01401, EC 3.2.2.9). Catalysed by adenosylhomocysteine nucleosidase: DA69_02860.
* 5'-Methylthioadenosine => S-Methyl-5-thio-D-ribose 1-phosphate. 5'-Methylthioadenosine + Orthophosphate <=> Adenine + S-Methyl-5-thio-D-ribose 1-phosphate (R01402, EC 2.4.2.28). Catalysed by purine-nucleoside/S-methyl-5'-thioadenosine phosphorylase / adenosine deaminase: DA69_01740.
* S-Adenosyl-L-homocysteine => S-Ribosyl-L-homocysteine. S-Adenosyl-L-homocysteine + H2O <=> S-Ribosyl-L-homocysteine + Adenine (R00194, EC 3.2.2.9). Catalysed by adenosylhomocysteine nucleosidase: DA69_02860.
* L-Cystathionine <=> L-Cysteine. L-Cystathionine + H2O <=> L-Cysteine + Ammonia + 2-Oxobutanoate (R01001, EC 4.4.1.1). Catalysed by cystathionine gamma-lyase: DA69_02715.
* L-Methionine => Methanethiol. L-Methionine + H2O <=> Methanethiol + Ammonia + 2-Oxobutanoate (R00654, EC 4.4.1.11). Catalysed by methionine-gamma-lyase: DA69_13080.
* Methanethiol => L-Methionine. O-Acetyl-L-homoserine + Methanethiol <=> L-Methionine + Acetate (R00651, EC 2.5.1.49). Catalysed by O-acetylhomoserine (thiol)-lyase: DA69_07185.
* L-Homoserine => O-Acetyl-L-homoserine. Acetyl-CoA + L-Homoserine <=> CoA + O-Acetyl-L-homoserine (R01776, EC 2.3.1.31). Catalysed by homoserine O-acetyltransferase/O-succinyltransferase: DA69_09040.
* O-Acetyl-L-homoserine => L-Homocysteine. O-Acetyl-L-homoserine + Hydrogen sulfide <=> L-Homocysteine + Acetate (R01287, EC 2.5.1.49). Catalysed by O-acetylhomoserine (thiol)-lyase: DA69_07185.
* O-Acetyl-L-homoserine => L-Homocysteine. O-Acetyl-L-homoserine + Thiosulfate + Thioredoxin + H+ <=> L-Homocysteine + Sulfite + Thioredoxin disulfide + Acetate (R02026). Catalysed by cystathionine gamma-synthase: DA69_09045; O-acetylhomoserine (thiol)-lyase: DA69_07185.
* O-Acetyl-L-homoserine => L-Cystathionine. O-Acetyl-L-homoserine + L-Cysteine <=> L-Cystathionine + Acetate (R03217, EC 2.5.1.48). Catalysed by cystathionine gamma-synthase: DA69_09045.
* O-Succinyl-L-homoserine => 2-Oxobutanoate. O-Succinyl-L-homoserine + H2O <=> 2-Oxobutanoate + Succinate + Ammonia (R00999, EC 2.5.1.48). Catalysed by cystathionine gamma-synthase: DA69_09045.
* 2-Oxobutanoate <=> (S)-2-Aminobutanoate. (S)-2-Aminobutanoate + 2-Oxoglutarate <=> 2-Oxobutanoate + L-Glutamate (R10991, EC 2.6.1.42). Catalysed by branched-chain amino acid aminotransferase: DA69_01790, DA69_11535.
* (S)-2-Aminobutanoate => gamma-L-Glutamyl-L-2-aminobutyrate. ATP + L-Glutamate + (S)-2-Aminobutanoate <=> ADP + Orthophosphate + gamma-L-Glutamyl-L-2-aminobutyrate (R10993, EC 6.3.2.2). Catalysed by glutamate---cysteine ligase: DA69_00320.
* gamma-L-Glutamyl-L-2-aminobutyrate => Ophthalmate. ATP + gamma-L-Glutamyl-L-2-aminobutyrate + Glycine <=> ADP + Orthophosphate + Ophthalmate (R10994, EC 6.3.2.3). Catalysed by glutathione synthase: DA69_12000.
* O-Succinyl-L-homoserine => L-Homocysteine. O-Succinyl-L-homoserine + Hydrogen sulfide <=> L-Homocysteine + Succinate (R01288, EC 2.5.1.48). Catalysed by cystathionine gamma-synthase: DA69_09045.
* L-Cysteine <=> Pyruvate. L-Cysteine + H2O <=> Hydrogen sulfide + Pyruvate + Ammonia (R00782, EC 4.4.1.1). Catalysed by cystathionine gamma-lyase: DA69_02715.
* 3-Sulfino-L-alanine => 3-Sulfinylpyruvate. 3-Sulfino-L-alanine + 2-Oxoglutarate <=> 3-Sulfinylpyruvate + L-Glutamate (R02619, EC 2.6.1.1). Catalysed by aspartate aminotransferase: DA69_06390, DA69_03400.
* Mercaptopyruvate => Pyruvate. Mercaptopyruvate + Thioredoxin <=> Hydrogen sulfide + Pyruvate + Thioredoxin disulfide (R03105, EC 2.8.1.2). Catalysed by thiosulfate/3-mercaptopyruvate sulfurtransferase: sseA (DA69_05385).
* L-Cysteine <=> Mercaptopyruvate. L-Cysteine + 2-Oxoglutarate <=> Mercaptopyruvate + Glutamate (R00896, EC 2.6.1.1). Catalysed by aspartate aminotransferase: DA69_06390, DA69_03400.
* L-Cysteate <=> 3-Sulfopyruvate. L-Cysteate + 2-Oxoglutarate <=> 3-Sulfopyruvate + L-Glutamate (R02433, EC 2.6.1.1). Catalysed by aspartate aminotransferase: DA69_06390, DA69_03400.
* L-Cystine => Thiocysteine. L-Cystine + H2O <=> Pyruvate + Ammonia + Thiocysteine (R02408, EC 4.4.1.1). Catalysed by cystathionine gamma-lyase: DA69_02715.
* O-Phospho-L-serine <=> 3-Phosphonooxypyruvate. O-Phospho-L-serine + 2-Oxoglutarate <=> 3-Phosphonooxypyruvate + L-Glutamate (R04173, EC 2.6.1.52). Catalysed by phosphoserine aminotransferase: DA69_01080.
* 3-Phosphonooxypyruvate <=> 3-Phospho-D-glycerate. 3-Phospho-D-glycerate + NAD+ <=> 3-Phosphonooxypyruvate + NADH + H+ (R01513, EC 1.1.1.95). Catalysed by D-3-phosphoglycerate dehydrogenase / 2-oxoglutarate reductase: DA69_08490.
* O-Phospho-L-serine => L-Cysteine. O-Phospho-L-serine + Hydrogen sulfide <=> L-Cysteine + Orthophosphate (R07274, EC 2.5.1.47). Catalysed by cysteine synthase: DA69_00920, DA69_05770.
* L-Methionine S-oxide => L-Methionine. L-Methionine + Thioredoxin disulfide + H2O <=> L-Methionine S-oxide + Thioredoxin (R02025, EC 1.8.4.14). Catalysed by L-methionine (R)-S-oxide reductase: DA69_02345.
* (2R)-3-Sulfolactate <=> 3-Sulfopyruvate. (2R)-3-Sulfolactate + NAD+ <=> 3-Sulfopyruvate + NADH + H+ (R07136, EC 1.1.1.37). Catalysed by malate dehydrogenase: DA69_11885.

Compounds on the reference map, across all species
S-Adenosyl-L-methionine; S-Adenosyl-L-homocysteine; Pyruvate; L-Alanine; L-Aspartate; Glutathione; Sulfate; L-Serine; L-Methionine; Sulfite; L-Cysteine; 2-Oxobutanoate; L-Homocysteine; 5'-Methylthioadenosine; 3-Phospho-D-glycerate; L-Homoserine; Hydrogen sulfide; Methanethiol; L-Aspartate 4-semialdehyde; L-Cystine; L-Cysteate; 3-Sulfino-L-alanine; D-Cysteine; Mercaptopyruvate; O-Acetyl-L-serine; O-Phospho-L-serine; O-Acetyl-L-homoserine; O-Phospho-L-homoserine; O-Succinyl-L-homoserine; S-Adenosylmethioninamine; 4-Methylthio-2-oxobutanoic acid; 1-Aminocyclopropane-1-carboxylate; L-Homocystine; Thiocysteine; Dehydroalanine; L-Cystathionine; (S)-2-Aminobutanoate; L-Methionine S-oxide; 4-Phospho-L-aspartate; 5-Methylthio-D-ribose; N-Formylmethionine; 3-Phosphonooxypyruvate; S-Inosyl-L-homocysteine; S-Ribosyl-L-homocysteine; S-Methyl-5-thio-D-ribose 1-phosphate; S-Methyl-5-thio-D-ribulose 1-phosphate; Nicotianamine; Aminoacyl-L-methionine; S-Glutathionyl-L-cysteine; 3-Sulfinylpyruvate; 3-Sulfopyruvate; 3-Mercaptolactate; S-Sulfo-L-cysteine; Ethylene; 3-(Methylthio)propanoate; Sulfur dioxide; 1-Deoxy-D-xylulose 5-phosphate; HSO3-; (S)-3-Sulfolactate; (2R)-3-Sulfolactate; 1,2-Dihydroxy-5-(methylthio)pent-1-en-3-one; 2,3-Diketo-5-methylthiopentyl-1-phosphate; 2-Hydroxy-3-keto-5-methylthiopentenyl-1-phosphate; N-Acyl-L-homoserine lactone; 5'-S-Methyl-5'-thioinosine; gamma-L-Glutamyl-L-2-aminobutyrate; Ophthalmate; S-Methyl-1-thio-D-xylulose 5-phosphate

Name of this pathway: Cysteine and methionine metabolism - Brevundimonas naejangsanensis
KEGG pathway bne00270
Class: Metabolism > Amino acid metabolism

Cysteine and methionine are sulfur-containing amino acids. Cysteine is synthesized from serine through different pathways in different organism groups. In bacteria and plants, cysteine is converted from serine (via acetylserine) by transfer of hydrogen sulfide. In animals, methionine-derived homocysteine is used as sulfur source and its condensation product with serine (cystathionine) is converted to cysteine. Cysteine is metabolized to pyruvate in multiple routes. Methionine is an essential amino acid, which animals cannot synthesize. In bacteria and plants, methionine is synthesized from aspartate. S-Adenosylmethionine (SAM), synthesized from methionine and ATP, is a methyl group donor in many important transfer reactions including DNA methylation for regulation of gene expression. SAM may also be used to regenerate methionine in the methionine salvage pathway.

Modules complete in this genome
* Cysteine biosynthesis, serine => cysteine (M00021)
* Methionine degradation (M00035)
* Cysteine biosynthesis, homocysteine + serine => cysteine (M00338)

Related pathways
* Glycolysis / Gluconeogenesis; Alanine, aspartate and glutamate metabolism; Glycine, serine and threonine metabolism; Valine, leucine and isoleucine biosynthesis; Taurine and hypotaurine metabolism; Glutathione metabolism; Pyruvate metabolism; Propanoate metabolism; Pantothenate and CoA biosynthesis; Terpenoid backbone biosynthesis; Sulfur metabolism
